Organism: Stenotrophomonas maltophilia K279a. Proteins placed by automatic annotation (unreviewed entries).

Other members. Genes: agaZ (Smlt4436, B2FLK9)

Pathway: D-tagatose 6-phosphate degradation (carbohydrate metabolism) in Stenotrophomonas maltophilia K279a.
